Organism: Clostridium drakei. Proteins placed by automatic annotation (unreviewed entries).

Sub-pathway: glycine from L-serine
Step 1 of 1: glycine hydroxymethyltransferase (EC 2.1.2.1). Genes: glyA (B9W14_04940, A0A2U8DM66)
  (6R)-5,10-methylene-5,6,7,8-tetrahydrofolate + glycine + H2O = (6S)-5,6,7,8-tetrahydrofolate + L-serine [RHEA:15481]

Pathway: glycine biosynthesis (amino-acid biosynthesis) in Clostridium drakei.
